KDO(2)-lipid A biosynthesis in Desulfomicrobium baculatum DSM 4028

Class: Glycolipid biosynthesis. Proteins placed by automatic annotation (unreviewed entries).

Other members. Genes: acpP (Dbac_0066, C7LSI2)
